Kctd14
Organism: Mus musculus (translated from human by orthology)
Evidence: text mining, prediction, high-throughput screens or automatic expansion of pathway diagrams; not curated as such by hand
Identifier: A0A0U1RNG7

Text-mined or predicted regulation:
- Transcription factors without a cited paper, each regulates transcription of Kctd14: Egr1, Mitf, Stat1 [PAZAR, DoRothEA confidence D]; Irf9, Nr5a2 [ReMap, DoRothEA confidence D]